Pyrimidine metabolism in Sporolactobacillus nakayamae ATCC 700379
Subsystem of EMBL GEMs Sporolactobacillus nakayamae ATCC 700379, a genome-scale metabolic model of Sporolactobacillus nakayamae ATCC 700379. It holds 4 reactions and 3 genes.
The model file names no subsystems; reactions are grouped by the subsystem or pathway that their identifiers have in BiGG, VMH, KEGG or MetaCyc, so a group may be only a fragment of its pathway.

1. DCMP deaminase, EC 3.5.4.12
   DCMP + H+ + H2O ⇌ DUMP + Ammonium  (cytosol)
   Genes: WP_093669927.1

2. Pyrimidine-nucleoside phosphorylase (cytosine), EC 2.4.2.2
   Cytosine + Alpha-D-Ribose 1-phosphate → Cytidine + Phosphate  (cytosol)
   Genes: WP_093671157.1

3. ITP:cytidine 5'-phosphotransferase, EC 2.7.1.48
   Cytidine + ITP → CMP + H+ + IDP  (cytosol)
   Genes: WP_093669879.1

4. Uridine kinase (ITP:Uridine), EC 2.7.1.48
   ITP + Uridine → H+ + IDP + UMP  (cytosol)
   Genes: WP_093669879.1